phospholipases

Organism: Brachypodium distachyon
Source: BrachypodiumCyc table of 20230103 (computationally predicted pathway/genome database)

Reactions in order:
1. a 1-phosphatidyl-1D-myo-inositol 4,5-bisphosphate + H2O => a 1,2-diacyl-sn-glycerol + D-myo-inositol (1,4,5)-trisphosphate + H+ (EC 3.1.4.11; 3.1.4.11-RXN)
   enzyme: 1-phosphatidylinositol-4,5-bisphosphate phosphodiesterase, encoded by Bradi1g16560, Bradi1g22001, Bradi1g65610, Bradi2g38170, Bradi4g45180
2. a phosphatidylcholine + H2O => phosphocholine + a 1,2-diacyl-sn-glycerol + H+ (EC 3.1.4.3; PHOSPHOLIPASE-C-RXN)
   enzyme: phosphatidylcholine phosphohydrolase, encoded by Bradi1g01190, Bradi1g03250, Bradi2g03657, Bradi2g61140
3. a phosphatidylcholine + H2O => a 1-lysophosphatidylcholine + a fatty acid + H+ (EC 3.1.1.32; PHOSPHOLIPASE-A1-RXN)
   enzyme: phospholipase A1, encoded by Bradi1g18490, Bradi1g26060, Bradi1g62520, Bradi2g15752, Bradi2g15760, Bradi2g24270, Bradi2g25570, Bradi2g26660, Bradi2g27340, Bradi2g45260, Bradi2g45270, Bradi2g45300, Bradi2g47970, Bradi2g56310, Bradi2g57760, Bradi2g60110, Bradi3g13467, Bradi3g14850, Bradi3g36540, Bradi3g50230, Bradi3g50430, Bradi4g11330, Bradi4g20220, Bradi4g20230, Bradi4g31060, Bradi4g35000, Bradi5g21757
4. a phosphatidylcholine + H2O => a 2-lysophosphatidylcholine + a fatty acid + H+ (EC 3.1.1.4; PHOSPHOLIPASE-A2-RXN)
   enzyme: phosphatidylcholine sn-2 acylhydrolase, encoded by Bradi1g00300, Bradi1g06610, Bradi1g09840, Bradi1g11120, Bradi1g13940, Bradi1g19130, Bradi1g27430, Bradi1g32620, Bradi1g60580, Bradi1g67460, Bradi1g67810, Bradi2g19520, Bradi2g24270, Bradi2g56310, Bradi3g16217, Bradi3g37980, Bradi3g37990, Bradi3g38290, Bradi3g38310, Bradi3g50230, Bradi3g58870, Bradi3g60710, Bradi4g01990, Bradi4g13670, Bradi4g16650, Bradi4g31060, Bradi4g32370
5. a phosphatidylcholine + H2O => a phosphatidate + choline + H+ (EC 3.1.4.4; PHOSCHOL-RXN)
   enzyme: phosphatidylcholine cholineesterase, encoded by Bradi1g30930, Bradi1g36580, Bradi1g53085, Bradi1g60680, Bradi1g77265, Bradi2g04480, Bradi2g11807, Bradi2g27947, Bradi2g34290, Bradi3g01860, Bradi3g04953, Bradi3g31637, Bradi3g31655, Bradi4g30500, Bradi4g36800

Genes (74): Bradi1g16560, Bradi1g22001, Bradi1g65610, Bradi2g38170, Bradi4g45180, Bradi1g01190, Bradi1g03250, Bradi2g03657, Bradi2g61140, Bradi1g18490, Bradi1g26060, Bradi1g62520, Bradi2g15752, Bradi2g15760, Bradi2g24270, Bradi2g25570, Bradi2g26660, Bradi2g27340, Bradi2g45260, Bradi2g45270, Bradi2g45300, Bradi2g47970, Bradi2g56310, Bradi2g57760, Bradi2g60110, Bradi3g13467, Bradi3g14850, Bradi3g36540, Bradi3g50230, Bradi3g50430, Bradi4g11330, Bradi4g20220, Bradi4g20230, Bradi4g31060, Bradi4g35000, Bradi5g21757, Bradi1g00300, Bradi1g06610, Bradi1g09840, Bradi1g11120, Bradi1g13940, Bradi1g19130, Bradi1g27430, Bradi1g32620, Bradi1g60580, Bradi1g67460, Bradi1g67810, Bradi2g19520, Bradi3g16217, Bradi3g37980, Bradi3g37990, Bradi3g38290, Bradi3g38310, Bradi3g58870, Bradi3g60710, Bradi4g01990, Bradi4g13670, Bradi4g16650, Bradi4g32370, Bradi1g30930, Bradi1g36580, Bradi1g53085, Bradi1g60680, Bradi1g77265, Bradi2g04480, Bradi2g11807, Bradi2g27947, Bradi2g34290, Bradi3g01860, Bradi3g04953, Bradi3g31637, Bradi3g31655, Bradi4g30500, Bradi4g36800

Identifier: LIPASYN-PWY
Synonyms: phospholipase pathway
Pathway class: Fatty Acid and Lipid Degradation; Metabolic Clusters
Evidence in the reference record: computational

Summary (from the reference record of this pathway):
Phospholipases hydrolyze phospholipids, and are ubiquitous in all organisms. In plants, at least four types of phospholipases have been reported including phospholipase A1 (PLA1), phospholipase A2 (PLA2), phospholipase C (PLC), and phospholipase D (PLD). PLAs are directly implicated in the removal of unusual fatty acids from phospholipids for their integration into triacylglycerol. PLAs are also involved in plant signal transduction, such as responding to auxin stimulation of growth, pathogen and elicitor (reviewed in[PMID 15130548]). PLCs hydrolyze phosphotidylinositol 4,5-bisphosphate (PIP2) to inositol 1,4,5-triphosphate and diacylglycerol, and are thus important in secondary messenger pathways[PMID 11377433]. Broad physiological activities have been postulated for PLDs, including plant responses to abscisic acid, ethylene, wounding, pathogen elicitation, seed germination, water loss, and nodulation[PMID 11706190]. PLA1 and PLA2 specifically hydrolyze the sn-1 and sn-2 acyl ester bond of phospholipids, respectively. In addition to PLA, phospholipase B (PLB) sequentially removes both sn-1 and sn-2 acyl groups of phospholipids.
